A KEGG organism pathway
Organism: Bacteroidetes bacterium (Prokaryotes > Bacteria > Bacteroidota > unclassified Bacteroidetes)
Projected from a reference pathway through KEGG orthologs, so not all of it need apply to this organism.

Reaction sequence 1:
1. D-Fructose 6-phosphate <=> D-Mannose 6-phosphate. D-Mannose 6-phosphate <=> D-Fructose 6-phosphate (R00772, EC 5.3.1.8). Catalysed by mannose-6-phosphate isomerase: AEM51_06835; glucose/mannose-6-phosphate isomerase: AEM51_01515.
2. D-Mannose 6-phosphate <=> D-Mannose 1-phosphate (R01818, EC 5.4.2.8). Catalysed by phosphomannomutase: AEM51_09160.
3. D-Mannose 1-phosphate <=> GDP-mannose. GTP + D-Mannose 1-phosphate <=> Diphosphate + GDP-mannose (R00885, EC 2.7.7.13). Catalysed by mannose-1-phosphate guanylyltransferase: AEM51_02115, AEM51_06840.

Reaction sequence 2 (genes listed for only part of it):
1. D-Fructose 6-phosphate => D-Glucosamine 6-phosphate. L-Glutamine + D-Fructose 6-phosphate <=> L-Glutamate + D-Glucosamine 6-phosphate (R00768, EC 2.6.1.16). Catalysed by glutamine---fructose-6-phosphate transaminase (isomerizing): AEM51_12495.
2. D-Glucosamine 6-phosphate <=> alpha-D-Glucosamine 1-phosphate. Reaction R02060. No gene is listed for this step.
3. alpha-D-Glucosamine 1-phosphate => N-Acetyl-alpha-D-glucosamine 1-phosphate. Reaction R05332. No gene is listed for this step.
4. N-Acetyl-alpha-D-glucosamine 1-phosphate => UDP-N-acetyl-alpha-D-glucosamine. Reaction R00416. No gene is listed for this step.
5. UDP-N-acetyl-alpha-D-glucosamine => UDP-N-acetyl-3-(1-carboxyvinyl)-D-glucosamine. Phosphoenolpyruvate + UDP-N-acetyl-alpha-D-glucosamine <=> UDP-N-acetyl-3-(1-carboxyvinyl)-D-glucosamine + Orthophosphate (R00660, EC 2.5.1.7). Catalysed by UDP-N-acetylglucosamine 1-carboxyvinyltransferase: AEM51_06510.
6. UDP-N-acetyl-3-(1-carboxyvinyl)-D-glucosamine => UDP-N-acetylmuramate. UDP-N-acetylmuramate + NAD+ <=> UDP-N-acetyl-3-(1-carboxyvinyl)-D-glucosamine + NADH + H+ (R03191, EC 1.3.1.98). Catalysed by UDP-N-acetylmuramate dehydrogenase: AEM51_11805. Alternatively: UDP-N-acetylmuramate + NADP+ <=> UDP-N-acetyl-3-(1-carboxyvinyl)-D-glucosamine + NADPH + H+ (R03192, EC 1.3.1.98). Catalysed by UDP-N-acetylmuramate dehydrogenase: AEM51_11805.

Further reactions:
  1,6-Anhydro-N-acetyl-beta-muramate => N-Acetylmuramic acid 6-phosphate. ATP + 1,6-Anhydro-N-acetyl-beta-muramate + H2O <=> ADP + N-Acetylmuramic acid 6-phosphate (R12755, EC 2.7.1.170). Catalysed by anhydro-N-acetylmuramic acid kinase: AEM51_11645.
  UDP-glucose => UDP-glucuronate. UDP-glucose + H2O + 2 NAD+ <=> UDP-glucuronate + 2 NADH + 2 H+ (R00286, EC 1.1.1.22). Catalysed by UDPglucose 6-dehydrogenase: AEM51_04550.
  UDP-glucose <=> UDP-alpha-D-galactose (R00291, EC 5.1.3.2). Catalysed by UDP-glucose 4-epimerase: AEM51_01530.
  UDP-N-acetyl-alpha-D-glucosamine <=> UDP-N-acetyl-D-galactosamine (R00418, EC 5.1.3.7). Catalysed by UDP-N-acetylglucosamine/UDP-N-acetyl-alpha-D-glucosaminouronate 4-epimerase: AEM51_08030.
  UDP-N-acetyl-alpha-D-glucosamine <=> UDP-N-acetyl-D-mannosamine (R00420, EC 5.1.3.14). Catalysed by UDP-N-acetylglucosamine 2-epimerase (non-hydrolysing): AEM51_03680.
  Chitobiose => N-Acetyl-D-glucosamine. Chitobiose + H2O <=> 2 N-Acetyl-D-glucosamine (R00022, EC 3.2.1.52). Catalysed by beta-N-acetylhexosaminidase: AEM51_12680.
  N-Acetylmuramic acid 6-phosphate <=> N-Acetyl-D-glucosamine 6-phosphate. (R)-Lactate + N-Acetyl-D-glucosamine 6-phosphate <=> N-Acetylmuramic acid 6-phosphate + H2O (R08555, EC 4.2.1.126). Catalysed by N-acetylmuramic acid 6-phosphate etherase: AEM51_12305.
  alpha-D-Glucose 6-phosphate <=> beta-D-Fructose 6-phosphate (R02740, EC 5.3.1.9). Catalysed by glucose/mannose-6-phosphate isomerase: AEM51_01515.
  alpha-D-Glucose 6-phosphate <=> D-Fructose 6-phosphate (R13199, EC 5.3.1.9). Catalysed by glucose/mannose-6-phosphate isomerase: AEM51_01515.
  GDP-L-fucose <=> GDP-4-dehydro-6-deoxy-D-mannose. GDP-L-fucose + NADP+ <=> GDP-4-dehydro-6-deoxy-D-mannose + NADPH + H+ (R05692, EC 1.1.1.271). Catalysed by GDP-L-fucose synthase: AEM51_01585.

Other genes on the map:
  AEM51_01345: N-acetylneuraminate synthase [K05304; EC 2.5.1.56, 2.5.1.57, 2.5.1.132]
  AEM51_05415: oxidoreductase [K13020; EC 1.1.1.335]
  AEM51_07995: oxidoreductase [K13020; EC 1.1.1.335]
  AEM51_05400: Pleiotropic regulatory protein [K13017; EC 2.6.1.98]
  AEM51_08005: Pleiotropic regulatory protein [K13017; EC 2.6.1.98]
  AEM51_05405: hexapeptide transferase [K13018; EC 2.3.1.201]
  AEM51_08000: hexapeptide transferase [K13018; EC 2.3.1.201]
  AEM51_03805: hypothetical protein [K13018; EC 2.3.1.201]
  AEM51_07985: UDP-N-acetylglucosamine 2-epimerase [K13019; EC 5.1.3.23]
  AEM51_08010: Vi polysaccharide biosynthesis protein VipA/TviB [K02474; EC 1.1.1.136, 1.1.1.-]
  AEM51_08025: Vi polysaccharide biosynthesis protein VipA/TviB [K02474; EC 1.1.1.136, 1.1.1.-]
  AEM51_06810: UDP-glucose 4-epimerase [K15894; EC 4.2.1.115]
  AEM51_03760: acylneuraminate cytidylyltransferase [K18431; EC 2.7.7.82]
  AEM51_01580: GDP-mannose 4,6-dehydratase [K01711; EC 4.2.1.47]
  AEM51_03690: NAD-dependent epimerase [K12454; EC 5.1.3.10]

This pathway is Amino sugar and nucleotide sugar metabolism - Bacteroidetes bacterium.
KEGG pathway bbau00520
Class: Metabolism > Glycan biosynthesis and metabolism

Modules complete in this genome:
  GDP-Man biosynthesis, Fru-6P => GDP-Man (M01000)
